MapMan bin: amino acid metabolism > synthesis > branched chain group > leucine specific > 2-isopropylmalate synthase
Species: Chlamydomonas reinhardtii
Database: MapMan bin assignment (MapMan 3, JGI v5.5)
Identifier: 13.1.4.4.1
Parent bin: amino acid metabolism > synthesis > branched chain group > leucine specific

Genes assigned to this bin (1):
- CHLRE_06g258733v5 (uncharacterized protein)
